XMP biosynthesis via de novo pathway in Paenibacillus contaminans

Class: Purine metabolism. Proteins placed by automatic annotation (unreviewed entries).

Sub-pathway: XMP from IMP
Step 1 of 1: IMP dehydrogenase (EC 1.1.1.205). Genes: guaB (DQG23_27010, A0A329MB83)
  IMP + NAD(+) + H2O = XMP + NADH + H(+) [RHEA:11708]
